Secondary bile acid biosynthesis - Aeromicrobium sp. A1-2
KEGG pathway aeb00121
Organism: Aeromicrobium sp. A1-2 (Prokaryotes > Bacteria > Actinomycetota > Aeromicrobium)
The steps and any description are KEGG's general ones. This genome's genes are matched to them by orthology.
Class: Metabolism > Lipid metabolism

[Genes]
* C6I20_03170: short-chain dehydrogenase [K00076; EC 1.1.1.159]
